Non-homologous end-joining - Phoenix dactylifera (date palm)
KEGG pathway pda03450
Organism: Phoenix dactylifera (date palm) (Eukaryotes > Plants > Monocots > Palm family)
Projected from a reference pathway through KEGG orthologs, so not all of it need apply to this organism.
Class: Genetic Information Processing > Replication and repair

Genes
- KU70 (103704542): ATP-dependent DNA helicase 2 subunit KU70 isoform X1 [K10884]
- 120103847: ATP-dependent DNA helicase 2 subunit KU70-like [K10884]
- KU80 (103708242): ATP-dependent DNA helicase 2 subunit KU80 isoform X1 [K10885]
- 103701483: DNA ligase 4 isoform X5 [K10777; EC 6.5.1.1]
- ATLIG4 (120107751): DNA ligase 4-like isoform X1 [K10777; EC 6.5.1.1]
- 103697127: DNA repair protein XRCC4 [K10886]
- RAD50 (103702580): DNA repair protein RAD50 [K10866; EC 3.6.-.-]
- MRE11 (103717306): double-strand break repair protein MRE11 isoform X1 [K10865]
- 103696654: flap endonuclease 1 isoform X1 [K04799; EC 3.1.-.-]
- 103695782: flap endonuclease 1 [K04799; EC 3.1.-.-]
